MapMan bin: Cellular respiration > tricarboxylic acid cycle
Species: Petunia axillaris
Database: MapMan bin assignment (PLAZA 5.0)
Identifier: 2.3
Parent bin: Cellular respiration
Child terms with annotated genes: Cellular respiration > tricarboxylic acid cycle > citrate synthase (1); Cellular respiration > tricarboxylic acid cycle > aconitase (4); Cellular respiration > tricarboxylic acid cycle > isocitrate dehydrogenase heterodimer (6); Cellular respiration > tricarboxylic acid cycle > 2-oxoglutarate dehydrogenase complex (6); Cellular respiration > tricarboxylic acid cycle > succinyl-CoA ligase heterodimer (4); Cellular respiration > tricarboxylic acid cycle > succinate dehydrogenase complex (11); Cellular respiration > tricarboxylic acid cycle > fumarase (2); Cellular respiration > tricarboxylic acid cycle > mitochondrial NAD-dependent malate dehydrogenase (2); Cellular respiration > tricarboxylic acid cycle > mitochondrial NAD-dependent malic enzyme (1)

Cellular respiration > tricarboxylic acid cycle > citrate synthase (1):
Peaxi162Scf00402g00612

Cellular respiration > tricarboxylic acid cycle > aconitase (4):
Peaxi162Scf00047g01818, Peaxi162Scf00462g00038, Peaxi162Scf00047g00166, Peaxi162Scf00007g00833

Cellular respiration > tricarboxylic acid cycle > isocitrate dehydrogenase heterodimer (6):
Peaxi162Scf00026g02614, Peaxi162Scf00121g00081, Peaxi162Scf00205g00010, Peaxi162Scf00362g00238, Peaxi162Scf01183g00136, Peaxi162Scf12724g00012

Cellular respiration > tricarboxylic acid cycle > 2-oxoglutarate dehydrogenase complex (6):
Peaxi162Scf00660g00120, Peaxi162Scf00060g00111, Peaxi162Scf00235g00427, Peaxi162Scf00015g00178, Peaxi162Scf00164g00520, Peaxi162Scf00126g01412

Cellular respiration > tricarboxylic acid cycle > succinyl-CoA ligase heterodimer (4):
Peaxi162Scf00021g01916, Peaxi162Scf00415g00213, Peaxi162Scf00013g01239, Peaxi162Scf00334g00321

Cellular respiration > tricarboxylic acid cycle > succinate dehydrogenase complex (11):
Peaxi162Scf00064g00017, Peaxi162Scf00098g00148, Peaxi162Scf00216g00118, Peaxi162Scf00314g00750, Peaxi162Scf00375g00418, Peaxi162Scf00420g00234, Peaxi162Scf00515g00518, Peaxi162Scf00528g00045, Peaxi162Scf00550g00426, Peaxi162Scf00571g00015, Peaxi162Scf00717g00217

Cellular respiration > tricarboxylic acid cycle > fumarase (2):
Peaxi162Scf00001g00341, Peaxi162Scf00362g01196

Cellular respiration > tricarboxylic acid cycle > mitochondrial NAD-dependent malate dehydrogenase (2):
Peaxi162Scf01503g00019 Peaxi162Scf00069g02021

Cellular respiration > tricarboxylic acid cycle > mitochondrial NAD-dependent malic enzyme (1):
Peaxi162Scf00075g01625
